Cytokinins-O-glucoside biosynthesis

Organism: Lupinus angustifolius
Source: Plant Reactome R-LAN-1119473; GO: cytokinin biosynthetic process (GO:0009691)

Inferred computationally, by protein orthology, from the curated rice pathway; names of forms and residue numbers follow that pathway's proteins.

Part of: Hormone signaling, transport, and metabolism

Steps (the source gives no order):

(1) trans-zeatin+UDP-D-glucose->trans-zeatin-O-glucoside+UDP
Inputs: trans-zeatin + UDP-Glc
Outputs: trans-zeatin-O-glucoside + UDP
Location: cytosol
Catalyst: Trans-zeatin O-beta-D-glucosyltransferase, trans-zeatin O-beta-D-glucosyltransferase activity (EC 2.4.1.203)
Where:
  UDP-Glc = UDP-alpha-D-glucose(2-)
  Trans-zeatin O-beta-D-glucosyltransferase = any of Homologues of UDP-glucoronosyl and UDP-glucosyl transferase domain containing protein (LOC_OS07G13770.1), LOC109333377
  Homologues of UDP-glucoronosyl and UDP-glucosyl transferase domain containing protein (LOC_OS07G13770.1) = any of LOC109330148, LOC109345090, LOC109355402

(2) dihydrozeatin+UDP-D-glucose->dihydrozeatin-O-glucoside+UDP
Inputs: dihydrozeatin + UDP-Glc
Outputs: dihydrozeatin-O-glucoside + UDP
Location: cytosol
Catalyst: Trans-zeatin O-beta-D-glucosyltransferase, glycosyltransferase activity (EC 2.4)

(3) cis-zeatin+UDP-D-glucose->cis-zeatin-O-glucoside+UDP
Inputs: cis-zeatin + UDP-Glc
Outputs: cis-zeatin-O-glucoside + UDP
Location: cytosol
Catalyst: Trans-zeatin O-beta-D-glucosyltransferase, cis-zeatin O-beta-D-glucosyltransferase activity (EC 2.4.1.215)

(4) dihydrozeatin-9-N-glucoside+UDP-D-glucose->dihydrozeatin-9-N-glucoside-O-glucoside+UDP
Inputs: dihydrozeatin-9-N-glucoside + UDP-Glc
Outputs: dihydrozeatin-9-N-glucoside-O-glucoside + UDP
Location: cytosol
Catalyst: Trans-zeatin O-beta-D-glucosyltransferase, glycosyltransferase activity (EC 2.4)
Where:
  dihydrozeatin-9-N-glucoside = 9-(alpha-D-glucosyl)dihydrozeatin

Members (4): LOC109330148, LOC109333377, LOC109345090, LOC109355402